Ubiquinone and other terpenoid-quinone biosynthesis in Paeniclostridium sordellii SSCC42239
Subsystem of AGORA2 Paeniclostridium sordellii SSCC42239, a genome-scale metabolic model of Paeniclostridium sordellii SSCC42239, version 2.01. It holds 11 reactions and 1 gene.
Reactions are grouped by the subsystem they have in other AGORA2 strains.

1. 2-octaprenyl-6-methoxyphenol hydroxylase (anaerobic) (OMPHHX3), EC 1.14.13.-
   2-Octaprenyl-6-methoxyphenol + 2 ATP + 3 H2O + NAD+ -> 2-Octaprenyl-6-methoxy-1,4-benzoquinol + 2 ADP + 3 H+ + NADH + 2 phosphate  (cytoplasm)

2. 2-Octaprenyl-6-methoxy-benzoquinol methylase (OMBZLM), EC 2.1.1.201
   2-Octaprenyl-6-methoxy-1,4-benzoquinol + S-Adenosyl-L-methionine -> 2-Octaprenyl-3-methyl-6-methoxy- 1,4-benzoquinol + S-Adenosyl-L-homocysteine + H+  (cytoplasm)
   MetaNetX MNXR69584

3. 2-Octaprenyl-3-methyl-6-methoxy-1,4-benzoquinol hydroxylase (anaerobic) (OMMBLHX3), EC 1.14.13.-
   2-Octaprenyl-3-methyl-6-methoxy- 1,4-benzoquinol + 2 ATP + 3 H2O + NAD+ -> 2-Octaprenyl-3-methyl-5-hydroxy-6-methoxy-1,4-benzoquinol + 2 ADP + 3 H+ + NADH + 2 phosphate  (cytoplasm)
   MetaNetX MNXR69587

4. 3-Dimethylubiquinonol 3-methyltransferase (DMQMT), EC 2.1.1.64
   2-Octaprenyl-3-methyl-5-hydroxy-6-methoxy-1,4-benzoquinol + S-Adenosyl-L-methionine -> S-Adenosyl-L-homocysteine + H+ + Ubiquinol-8  (cytoplasm)
   MetaNetX MNXR1632

5. S-adenosylmethione:2-demthylmenaquinone methyltransferase (menaquinone 7), reversed (AMMQT7rev), EC 2.1.1.163
   S-Adenosyl-L-homocysteine + H+ + Menaquinone 7 -> 2-Demethylmenaquinone 7 + S-Adenosyl-L-methionine  (cytoplasm)
   MetaNetX MNXR81103

6. 1,4-dihydroxy-2-naphthoate polyprenyltransferase (DHNAOT7), EC 2.5.1.74
   2-Demethylmenaquinone 7 + CO2 + NADH + Diphosphate -> 1,4-Dihydroxy-2-naphthoate + all-trans-Heptaprenyl diphosphate + NAD+  (cytoplasm)
   MetaNetX MNXR79883

7. 1,4-dihydroxy-2-naphthoate octaprenyltransferase (DHNAOT4), EC 2.5.1.74
   1,4-Dihydroxy-2-naphthoate + H+ + all-trans-Octaprenyl diphosphate -> 2-Demethylmenaquinol 8 + CO2 + Diphosphate  (cytoplasm)
   MetaNetX MNXR55224

8. S-adenosylmethione:2-demthylmenaquinole methyltransferase (menaquinone 8) (AMMQLT8), EC 2.1.1.163
   2-Demethylmenaquinol 8 + S-Adenosyl-L-methionine -> S-Adenosyl-L-homocysteine + H+ + Menaquinol 8  (cytoplasm)
   MetaNetX MNXR710

9. 2-heptaprenyl-1,4-naphthoquinone methyltransferase (EC 2.1.1.163) (PHYQS), EC 2.1.1.-
   S-Adenosyl-L-methionine + Demethylphylloquinone <-> S-Adenosyl-L-homocysteine + H+ + phylloquinone  (cytoplasm)
   Genes: Paeniclostridium_sordellii_SSCC42239__.RAST.CDS.1811
   MetaNetX MNXR74897

10. S-adenosylmethione:2-demthylmenaquinone methyltransferase (menaquinone 8) (AMMQT8)
   2-Demethylmenaquinone 8 + S-Adenosyl-L-methionine -> S-Adenosyl-L-homocysteine + H+ + Menaquinone 8  (cytoplasm)
   Genes: Paeniclostridium_sordellii_SSCC42239__.RAST.CDS.1811

11. 2-Octaprenylphenol hydroxylase (anaerobic) (OPHHX3)
   2-Octaprenylphenol + 2 ATP + 3 H2O + NAD+ -> 2-Octaprenyl-6-hydroxyphenol + 2 ADP + 3 H+ + NADH + 2 phosphate  (cytoplasm)
   MetaNetX MNXR3981